anthocyanidin modification (Arabidopsis)

Organism: Miscanthus sinensis
Source: MsinensisCyc enzyme list, placed on PMN pathways by enzyme name (computationally predicted pathway/genome database)

Reaction steps:
1. cyanidin + UDP-α-D-glucose => cyanidin-3-O-β-D-glucoside + UDP + H+ (EC 2.4.1.115; RXN1F-775)
   no enzyme is linked to this step in the database
2. cyanidin-3-O-β-D-glucoside + UDP-α-D-xylose => cyanidin 3-O-β-D-sambubioside + UDP + H+ (EC 2.4.2.51; RXN-15326)
   no enzyme is linked to this step in the database
3. cyanidin 3-O-β-D-sambubioside + (E)-4-coumaroyl-CoA + H+ => cyanidin 3-O-β-D-(p-coumaroyl)-sambubioside + coenzyme A (EC 2.3.1; RXN-15329)
   no enzyme is linked to this step in the database
4. cyanidin-3-O-β-D-glucoside + (E)-4-coumaroyl-CoA => cyanidin 3-O-β-D-p-coumaroylglucoside + coenzyme A (EC 2.3.1; RXN-15327)
   no enzyme is linked to this step in the database
   follows step 1
5. cyanidin 3-O-β-D-p-coumaroylglucoside + UDP-α-D-xylose => cyanidin 3-O-β-D-(p-coumaroyl)-sambubioside + UDP (EC 2.4.2; RXN-15328)
   no enzyme is linked to this step in the database
6. cyanidin 3-O-β-D-(p-coumaroyl)-sambubioside + UDP-α-D-glucose => cyanidin 3-O-[2"-O-(xylosyl)-6"-O-(p-coumaroyl) glucoside] 5-O-glucoside + UDP (EC 2.4.1; RXN-15330)
   no enzyme is linked to this step in the database
   follows step 3
7. cyanidin 3-O-[2"-O-(xylosyl)-6"-O-(p-coumaroyl) glucoside] 5-O-glucoside + malonyl-CoA + H+ => cyanidin 3-O-[2"-O-(xylosyl)-6"-O-(p-coumaroyl) glucoside] 5-O-malonylglucoside + coenzyme A (EC 2.3.1; RXN-15331)
   enzyme: cyanidin 3-O-[2\"-O-(xylosyl)-6\"-O-(p-coumaroyl) glucoside] 5-O-glucoside malonyltransferase, encoded by Misin07G126500
8. cyanidin 3-O-[2"-O-(xylosyl)-6"-O-(p-coumaroyl) glucoside] 5-O-malonylglucoside + 1-O-sinapoyl-β-D-glucose => cyanidin 3-O-[2"-O-(2"'-O-(sinapoyl) xylosyl) 6"-O-(p-coumaroyl) glucoside] 5-O-[6""-O-(malonyl) glucoside + D-glucopyranose (EC 2.3.1; RXN-15332)
   no enzyme is linked to this step in the database
9. cyanidin 3-O-[2"-O-(2"'-O-(sinapoyl) xylosyl) 6"-O-(p-coumaroyl) glucoside] 5-O-[6""-O-(malonyl) glucoside + 1-O-sinapoyl-β-D-glucose => cyanidin 3-O-[2"-O-(2"'-O-(sinapoyl) xylosyl) 6"-O-(p-O-(glucosyl)-p-coumaroyl) glucoside] 5-O-[6""-O-(malonyl) glucoside + sinapate + H+ (EC 2.4.1; RXN-15333)
   no enzyme is linked to this step in the database

Genes (1): Misin07G126500

Identifier: PWY-7450
Synonyms: Arabidopsis anthocyanin A11 biosynthesis
Pathway class: Anthocyanin Biosynthesis
Linked pathways: cyanidin -> anthocyanin biosynthesis
Evidence in the reference record: experimental
References: PMID 20035037, 11830144, 15807784, 21899608, 17425720, 17292360, 17600138, 23298714

Summary (from the reference record of this pathway):
The phenylpropanoid biosynthesis (see phenylpropanoid biosynthesis, initial reactions, phenylpropanoid biosynthesis) generates a multitude of compounds involved in structural integrity, plant defense and interactions with the biotic and abiotic environment [PMID 20035037]. It is also the gateway to a number of phenylpropanoid derivatives, for instance flavonoids which fulfill important roles in the reproduction and survival of plants. The model plant Arabidopsis thaliana represents the most thoroughly researched plant in terms of elucidating the biosynthetic routes, enzymes, encoding genes and regulatory aspects of the diverse compound classes originating from the basic phenylpropanoids. Descendants of this compounds, e.g. simple anthocyanins are often further modified by sequential hydroxylation, methylation, glucosylation and acylation which often results in complex anthocyanin structures such as the main anthocyanin found in Arabidopsis, i.e. -O-(2 [PMID 11830144]. Such modifications are discussed as metabolic events which may alter light-absorption properties, stabilize pigments, effect water solubility, lower enzymatic degradation and enhance their bioavailability in diet. The pathway depicted above describes the biosynthetic route of this compound also referred to as A11 according to the classification of [PMID 15807784]. Although the various steps leading to A11 have been enzymatically characterized and the reaction sequence is supported by experimental data certain modifications may still occur in a different order, for instance the xylosylation [PMID 21899608] or early acylation [PMID 17425720] of cyanidin-3-O-β-D-glucoside which is illustrated by the fork in the pathway which eventually merges into the formation of -O-xylosyl) 6. Nevertheless, in general the biosynthetic route to A11 is thought to proceed in a defined order rather than in a network of reactions [PMID 17425720]. Oftentimes enzymes catalyzing modification steps in secondary metabolism are characterized by broad substrate specificity and may not be identifiable through sequence homology which requires variegated approaches including transcriptomics and metabolomics analyses [PMID 17425720, 15807784, 17292360, 15908604]. The xylosylation at C-2" and the coumaryolation at C-6" appear to be the first modifications of cyanidin-3-O-β-D-glucoside because cyanidin 3,5-di-O-β-D-glucoside is not a suitable acceptor for the corresponding cyanidin 2"-xylosyltransferase [PMID 21899608] and cyanidin 6"-coumaroyltransferase [PMID 17425720]. Following the 5-O-glucosylation of -O-xylosyl) 6 [PMID 15807784] malonysation of the 5-Oglucose moiety is next because the cyanidin 5-O-glucoside 6"-O-malonyltransferase (5MaT) does not accept more advanced modified cyanide where the coumaroyl group has been further glucosylated [PMID 17292360]. In vivo experiments with Arabidopsis mutants with a knocked out serine carboxypeptidase-like (SCPL) enzyme that catalyzes sinapoylation indicate that this is the second to last step in the A11 formation [PMID 17600138] which biosynthesis is finalized by an acylglucose dependent anthocyanin glucosyltransferase [PMID 23298714].
